Glutathione metabolism in Lactobacillus plantarum ZJ316
Subsystem of AGORA2 Lactobacillus plantarum ZJ316, a genome-scale metabolic model of Lactobacillus plantarum ZJ316, version 2.01. It holds 6 reactions and 12 genes.
Reactions are grouped by the subsystem they have in other AGORA2 strains.

reaction | equation | compartment | EC | gene rule | PMID
Alanyl Aminopeptidase (Cys-Gly) | L-cysteinylglycine + H2O → L-cysteine + Glycine | cytoplasm | 3.4.11.1, 3.4.11.2, 3.4.11.23, 3.4.13.-, 3.4.13.18 | map or ZJ316_RS02180 or ZJ316_RS07675 or C7M33_RS09780 | -
Gamma-Glutamylcysteine Synthetase | ATP + L-cysteine + L-glutamate → ADP + gamma-L-Glutamyl-L-cysteine + H+ + phosphate | cytoplasm | 6.3.2.2 | WP_015380574.1 or ZJ316_RS11165 or ZJ316_RS11110 | -
Glutathione Synthetase | ATP + gamma-L-Glutamyl-L-cysteine + Glycine → ADP + Reduced glutathione + H+ + phosphate | cytoplasm | 6.3.2.3 | ZJ316_RS11165 or ZJ316_RS11110 | -
Glutathione: 15-HPETE oxidoreductase | 15(S)-HPETE(1-) + 2 Reduced glutathione ⇌ Oxidized glutathione + H2O + (15S)-15-Hydroxy-5,8,11-cis-13-trans-eicosatetraenoate | cytoplasm | - | ZJ316_RS02015 or WP_021356729.1 | -
glutathione disulfide reductase | 2 Reduced glutathione + NADP+ ⇌ Oxidized glutathione + H+ + NADPH | cytoplasm | 1.8.1.7 | WP_015381010.1 or WP_043992584.1 or WP_015380106.1 | -
Glutathione Peroxidase | 2 Reduced glutathione + Hydrogen peroxide → Oxidized glutathione + 2 H2O | cytoplasm | 1.11.1.9 | ZJ316_RS02015 or WP_021356729.1 or ZJ316_RS02015 or WP_021356729.1 | -

Genes: map, ZJ316_RS02180, ZJ316_RS07675, C7M33_RS09780, WP_015380574.1, ZJ316_RS11165, ZJ316_RS11110, ZJ316_RS02015, WP_021356729.1, WP_015381010.1, WP_043992584.1, WP_015380106.1